Galactose metabolism in Plantibacter sp. Leaf1
Subsystem of Plantibacter_sp__Leaf1_SEED_model (roschlec/phdproject), a genome-scale metabolic model of Plantibacter sp. Leaf1. It holds 13 reactions and 30 genes.
The model file names no subsystems; reactions are grouped by the subsystem or pathway that their identifiers have in BiGG, VMH, KEGG or MetaCyc, so a group may be only a fragment of its pathway.

1. UDPglucose 4-epimerase (rxn00214_c0), EC 5.1.3.2
   UDP-glucose <=> UDP-galactose  (cytosol_0)
   Genes: fig|1735669.4.peg.45 or fig|1735669.4.peg.3046 or fig|1735669.4.peg.1621 or fig|1735669.4.peg.3186 or fig|1735669.4.peg.442 or fig|1735669.4.peg.1718 or fig|1735669.4.peg.3080 or fig|1735669.4.peg.3487

2. UDP-D-galactopyranose furanomutase (rxn00358_c0), EC 5.4.99.9
   UDP-galactose <=> UDP-D-galacto-1,4-furanose  (cytosol_0)
   Genes: fig|1735669.4.peg.2580

3. UTP alpha D galactose 1 phosphate uridylyltransferase (rxn00355_c0), EC 2.7.7.10
   UTP + D-Galactose 1-phosphate <=> PPi + UDP-galactose  (cytosol_0)
   Genes: fig|1735669.4.peg.2302

4. D-Galactose 6-phosphate ketol-isomerase (rxn02318_c0), EC 5.3.1.26
   6-Phospho-D-galactose <=> D-Tagatose 6-phosphate  (cytosol_0)
   Genes: fig|1735669.4.peg.413

5. ATP:D-tagatose-6-phosphate 1-phosphotransferase (rxn02314_c0), EC 2.7.1.11, 2.7.1.144, 2.7.1.56
   ATP + D-Tagatose 6-phosphate <=> ADP + H+ + D-Tagatose 1,6-biphosphate  (cytosol_0)
   Genes: (unknown gene and (fig|1735669.4.peg.2950 or fig|1735669.4.peg.337)) or fig|1735669.4.peg.3267 or fig|1735669.4.peg.2303

6. D tagatose 1 6 bisphosphate D glyceraldehyde 3 phosphate lyase glycerone phosphate forming (rxn00787_c0), EC 4.1.2.40
   D-Tagatose 1,6-biphosphate <=> Glycerone-phosphate + Glyceraldehyde3-phosphate  (cytosol_0)
   Genes: fig|1735669.4.peg.2958 or fig|1735669.4.peg.3414 or fig|1735669.4.peg.2946

7. a-galactosidase (stachyose) (rxn02596_c0), EC 3.2.1.22
   H2O + Stachyose => Galactose + Melitose  (cytosol_0)
   Genes: fig|1735669.4.peg.1054 or fig|1735669.4.peg.223 or fig|1735669.4.peg.1632 or fig|1735669.4.peg.958

8. melibiose galactohydrolase (rxn00817_c0), EC 3.2.1.22
   H2O + Melibiose <=> D-Glucose + Galactose  (cytosol_0)
   Genes: fig|1735669.4.peg.1054 or fig|1735669.4.peg.958 or fig|1735669.4.peg.1632 or fig|1735669.4.peg.223

9. ATP:D-galactose 1-phosphotransferase (rxn00808_c0), EC 2.7.1.6
   ATP + Galactose <=> ADP + H+ + D-Galactose 1-phosphate  (cytosol_0)
   Genes: fig|1735669.4.peg.2303

10. Raffinose galactohydrolase (rxn00818_c0), EC 3.2.1.22
   H2O + Melitose => Sucrose + Galactose  (cytosol_0)
   Genes: fig|1735669.4.peg.1054 or fig|1735669.4.peg.958 or fig|1735669.4.peg.1632 or fig|1735669.4.peg.223

11. sucrose glucohydrolase (rxn00575_c0), EC 3.2.1.10, 3.2.1.20, 3.2.1.48
   H2O + Sucrose => D-Glucose + D-Fructose  (cytosol_0)
   Genes: fig|1735669.4.peg.2328 or (fig|1735669.4.peg.194 or fig|1735669.4.peg.210 or fig|1735669.4.peg.1983)

12. Raffinose fructohydrolase (rxn01737_c0), EC 3.2.1.26
   H2O + Melitose => D-Fructose + Melibiose  (cytosol_0)
   Genes: fig|1735669.4.peg.2894 or fig|1735669.4.peg.2852 or fig|1735669.4.peg.2876 or fig|1735669.4.peg.2895

13. rxn03838 (rxn03838_c0), EC 3.2.1.22
   H2O + Manninotriose => Galactose + Melibiose  (cytosol_0)
   Genes: fig|1735669.4.peg.223 or fig|1735669.4.peg.1632 or fig|1735669.4.peg.958 or fig|1735669.4.peg.1054

Genes: fig|1735669.4.peg.2950, fig|1735669.4.peg.337, fig|1735669.4.peg.3267, fig|1735669.4.peg.2303, fig|1735669.4.peg.45, fig|1735669.4.peg.3046, fig|1735669.4.peg.1621, fig|1735669.4.peg.3186, fig|1735669.4.peg.442, fig|1735669.4.peg.1718, fig|1735669.4.peg.3080, fig|1735669.4.peg.3487, fig|1735669.4.peg.2958, fig|1735669.4.peg.3414, fig|1735669.4.peg.2946, fig|1735669.4.peg.2328, fig|1735669.4.peg.194, fig|1735669.4.peg.210, fig|1735669.4.peg.1983, fig|1735669.4.peg.2580, fig|1735669.4.peg.413, fig|1735669.4.peg.1054, fig|1735669.4.peg.958, fig|1735669.4.peg.1632, fig|1735669.4.peg.223, fig|1735669.4.peg.2302, fig|1735669.4.peg.2894, fig|1735669.4.peg.2852, fig|1735669.4.peg.2876, fig|1735669.4.peg.2895